Organism: Allorhodopirellula solitaria. Proteins placed by automatic annotation (unreviewed entries).

Sub-pathway: glycine from L-threonine
Step 1 of 2: L-threonine 3-dehydrogenase (EC 1.1.1.103). Genes: tdh (CA85_17370, A0A5C5YEA5)
  L-threonine + NAD(+) = (2S)-2-amino-3-oxobutanoate + NADH + H(+) [RHEA:13161]
Step 2 of 2: glycine C-acetyltransferase (EC 2.3.1.29). Genes: kbl (CA85_17360, A0A5C5YE66)
  glycine + acetyl-CoA = (2S)-2-amino-3-oxobutanoate + CoA [RHEA:20736]

Pathway: L-threonine degradation via oxydo-reductase pathway (amino-acid degradation) in Allorhodopirellula solitaria.
